Organism: Aegilops tauschii
Source: MapMan bin assignment (PLAZA 5.0)

Genes assigned to this bin (2):
- AET1Gv20689800
- AET3Gv21020300

MapMan bin: Nucleotide metabolism > purines > ribonucleotide (RN) anabolism > bifunctional 5-aminoimidazole-4-carboxamide RN transformylase and IMP cyclohydrolase
Identifier: 6.1.1.9
Parent bin: Nucleotide metabolism > purines > ribonucleotide (RN) anabolism
